EMBL GEMs Marivita geojedonensis DPG 138: Purine and Pyrimidine Biosynthesis
Organism: Marivita geojedonensis DPG 138
22 reactions and 20 genes.
The model file names no subsystems; reactions are grouped by the subsystem or pathway that their identifiers have in BiGG, VMH, KEGG or MetaCyc, so a group may be only a fragment of its pathway.

1. Adenylosuccinate synthase, EC 6.3.4.4
   L-Aspartate + GTP + IMP => N6-(1,2-Dicarboxyethyl)-AMP + GDP + 2 H+ + Phosphate  (cytosol)
   Genes: WP_085636338.1

2. Adenylsuccinate lyase, EC 4.3.2.2
   N6-(1,2-Dicarboxyethyl)-AMP <=> AMP + Fumarate  (cytosol)
   Genes: WP_085640209.1

3. Adenylosuccinate lyase, EC 4.3.2.2
   (S)-2-[5-Amino-1-(5-phospho-D-ribosyl)imidazole-4-carboxamido]succinate <=> 5-Amino-1-(5-Phospho-D-ribosyl)imidazole-4-carboxamide + Fumarate  (cytosol)
   Genes: WP_085640209.1

4. Phosphoribosylaminoimidazolecarboxamide formyltransferase, EC 2.1.2.3
   10-Formyltetrahydrofolate + 5-Amino-1-(5-Phospho-D-ribosyl)imidazole-4-carboxamide <=> 5-Formamido-1-(5-phospho-D-ribosyl)imidazole-4-carboxamide + 5,6,7,8-Tetrahydrofolate  (cytosol)
   Genes: WP_085634931.1

5. IMP cyclohydrolase, EC 3.5.4.10
   H2O + IMP <=> 5-Formamido-1-(5-phospho-D-ribosyl)imidazole-4-carboxamide  (cytosol)
   Genes: WP_085634931.1

6. Phosphoribosylglycinamide formyltransferase, EC 2.1.2.2
   10-Formyltetrahydrofolate + N1-(5-Phospho-D-ribosyl)glycinamide <=> N2-Formyl-N1-(5-phospho-D-ribosyl)glycinamide + H+ + 5,6,7,8-Tetrahydrofolate  (cytosol)
   Genes: WP_085639322.1

7. Phosphoribosylformylglycinamidine synthase, EC 6.3.5.3
   ATP + N2-Formyl-N1-(5-phospho-D-ribosyl)glycinamide + L-Glutamine + H2O => ADP + 2-(Formamido)-N1-(5-phospho-D-ribosyl)acetamidine + L-Glutamate + H+ + Phosphate  (cytosol)
   Genes: WP_085637305.1

8. Phosphoribosylaminoimidazole synthase, EC 6.3.3.1
   ATP + 2-(Formamido)-N1-(5-phospho-D-ribosyl)acetamidine => ADP + 5-amino-1-(5-phospho-D-ribosyl)imidazole + 2 H+ + Phosphate  (cytosol)
   Genes: WP_085639325.1

9. Phosphoribosylaminoimidazole carboxylase, EC 6.3.4.18
   5-amino-1-(5-phospho-D-ribosyl)imidazole + ATP + Bicarbonate => 5-phosphoribosyl-5-carboxyaminoimidazole + ADP + H+ + Phosphate  (cytosol)

10. Phosphoribosylaminoimidazole carboxylase (mutase rxn), EC 5.4.99.18
   5-amino-1-(5-phospho-D-ribosyl)imidazole-4-carboxylate <=> 5-phosphoribosyl-5-carboxyaminoimidazole  (cytosol)
   Genes: WP_085634765.1

11. Fumarate dependent DHORD, EC 1.3.98.1
   (S)-Dihydroorotate + Fumarate => Orotate + Succinate  (cytosol)

12. Orotate phosphoribosyltransferase, EC 2.4.2.10
   Orotidine 5'-phosphate + Diphosphate <=> Orotate + 5-Phospho-alpha-D-ribose 1-diphosphate  (cytosol)
   Genes: WP_085637271.1

13. Glutamine phosphoribosyldiphosphate amidotransferase, EC 2.4.2.14
   L-Glutamine + H2O + 5-Phospho-alpha-D-ribose 1-diphosphate => L-Glutamate + Diphosphate + 5-Phospho-beta-D-ribosylamine  (cytosol)
   Genes: WP_085637245.1

14. Phosphoribosylglycinamide synthase, EC 6.3.4.13
   ATP + Glycine + 5-Phospho-beta-D-ribosylamine <=> ADP + N1-(5-Phospho-D-ribosyl)glycinamide + H+ + Phosphate  (cytosol)
   Genes: WP_085636363.1 or WP_085639325.1

15. Aspartate carbamoyltransferase, EC 2.1.3.2
   L-Aspartate + Carbamoyl phosphate => N-Carbamoyl-L-aspartate + H+ + Phosphate  (cytosol)
   Genes: WP_085635003.1

16. Dihydroorotase, EC 3.5.2.3
   (S)-Dihydroorotate + H2O <=> N-Carbamoyl-L-aspartate + H+  (cytosol)
   Genes: WP_085635006.1 or WP_085637284.1

17. CTP synthase (glutamine), EC 6.3.4.2
   ATP + L-Glutamine + H2O + UTP => ADP + CTP + L-Glutamate + 2 H+ + Phosphate  (cytosol)
   Genes: WP_085636335.1

18. IMP dehydrogenase, EC 1.1.1.205
   H2O + IMP + NAD+ => H+ + NADH + Xanthosine 5'-phosphate  (cytosol)
   Genes: WP_085640960.1

19. GMP synthase, EC 6.3.5.2
   ATP + Ammonium + Xanthosine 5'-phosphate => AMP + GMP + 2 H+ + Diphosphate  (cytosol)
   Genes: WP_085636327.1 or WP_085636359.1

20. GMP synthase, EC 6.3.5.2
   ATP + L-Glutamine + H2O + Xanthosine 5'-phosphate => AMP + L-Glutamate + GMP + 2 H+ + Diphosphate  (cytosol)
   Genes: WP_085635888.1 or WP_085636327.1 or WP_085636359.1

21. Orotidine-5'-phosphate decarboxylase, EC 4.1.1.23
   H+ + Orotidine 5'-phosphate => CO2 + UMP  (cytosol)
   Genes: WP_085636496.1

22. Phosphoribosylaminoimidazolesuccinocarboxamide synthase, EC 6.3.2.6
   5-amino-1-(5-phospho-D-ribosyl)imidazole-4-carboxylate + L-Aspartate + ATP => (S)-2-[5-Amino-1-(5-phospho-D-ribosyl)imidazole-4-carboxamido]succinate + ADP + H+ + Phosphate  (cytosol)
   Genes: WP_085640193.1

Genes: WP_085640209.1, WP_085636338.1, WP_085634931.1, WP_085634765.1, WP_085635003.1, WP_085636335.1, WP_085635006.1, WP_085637284.1, WP_085639322.1, WP_085637245.1, WP_085636327.1, WP_085636359.1, WP_085635888.1, WP_085640960.1, WP_085636496.1, WP_085637271.1, WP_085636363.1, WP_085639325.1, WP_085640193.1, WP_085637305.1